# Fluorobenzoate degradation - Pandoraea pnomenusa RB38
KEGG pathway ppno00364
Organism: Pandoraea pnomenusa RB38 (Prokaryotes > Bacteria > Betaproteobacteria > Pandoraea)
Derived from the reference map by orthology, which does not show that the pathway is active here.
Class: Metabolism > Xenobiotics biodegradation and metabolism

Reactions:
* 2-Bromomaleylacetate => 2-Maleylacetate. 2-Bromomaleylacetate + NADH + H+ <=> 2-Maleylacetate + NAD+ + Bromide (R07781, EC 1.3.1.32). Catalysed by maleylacetate reductase: DA70_09455.
* 5-Fluoromuconolactone => 2-Maleylacetate. 5-Fluoromuconolactone + H2O <=> 2-Maleylacetate + Hydrofluoric acid (R08120, EC 3.1.1.45). Catalysed by carboxymethylenebutenolidase: DA70_00675.
* 4-Fluoromuconolactone => 2-Maleylacetate. 4-Fluoromuconolactone + H2O <=> 2-Maleylacetate + Hydrofluoric acid (R08121, EC 3.1.1.45). Catalysed by carboxymethylenebutenolidase: DA70_00675.
